MapMan bin: RNA processing > pre-RNA splicing > U2-type-intron-specific major spliceosome > U2 small nuclear ribonucleoprotein particle (snRNP) > splicing factor 3B complex > component SF3B7/SAP14b
Species: Spirodela polyrhiza
Database: MapMan bin assignment (MapMan store resource 545)
Identifier: 16.1.1.2.4.7
Parent bin: RNA processing > pre-RNA splicing > U2-type-intron-specific major spliceosome > U2 small nuclear ribonucleoprotein particle (snRNP) > splicing factor 3B complex

Genes assigned to this bin (1):
- spipo16g0005600
